Organism: Oryza sativa ssp. indica
Source: MapMan bin assignment (PLAZA 5.0)

Genes assigned to this bin (2):
- OsR498G0102754300.01
- OsR498G0202872300.01

MapMan bin: Chromatin organisation > post-translational histone modification > histone lysine methylation > class-IV histone methyltransferase (ATXR)
Identifier: 12.3.3.5
Parent bin: Chromatin organisation > post-translational histone modification > histone lysine methylation
